UMP biosynthesis via salvage pathway in Amycolatopsis keratiniphila

Class: Pyrimidine metabolism. Proteins placed by automatic annotation (unreviewed entries).

Sub-pathway: UMP from uracil
Step 1 of 1: uracil phosphoribosyltransferase (EC 2.4.2.9). Genes: upp (AORI_0889, R4SYC8)
  UMP + diphosphate = 5-phospho-alpha-D-ribose 1-diphosphate + uracil [RHEA:13017]
